Rfc1
Organism: Mus musculus (translated from human by orthology)
Evidence: text mining, prediction, high-throughput screens or automatic expansion of pathway diagrams; not curated as such by hand
Identifier: G3X8Z6

Text-mined or predicted regulation:
1. Csnk1d (Casein kinase I isoform delta) acts on Rfc1 [NetworKIN; PMID 17570479]
2. Csnk2a2 (Casein kinase II subunit alpha') acts on Rfc1 [NetworKIN; PMID 17570479]
3. Prkdc (DNA-dependent protein kinase catalytic subunit) acts on Rfc1 [NetworKIN; PMID 17570479]
4. Ahr induces transcription of Rfc1 [ExTRI; PMID 20451541]
5. Transcription factors without a cited paper, each regulates transcription of Rfc1: Atf1, Foxp1, Onecut1, Sox13 [ReMap, DoRothEA confidence D]; Cebpa, E2f1, E2f4, Egr1, Ets1, Fos, Foxa1, Gata3, Hnf4a, Spi1, Tfap2c [PAZAR, DoRothEA confidence D]; E2f6, Max [ENCODE-proximal]
6. Transcription factors without a cited paper, each induces transcription of Rfc1: Sp3 [TFactS, TRRD, DoRothEA confidence D]